EMBL GEMs Erwinia mallotivora BT MARDI: Pentose phosphate pathway
Organism: Erwinia mallotivora BT MARDI
11 reactions and 14 genes.
The model file names no subsystems; reactions are grouped by the subsystem or pathway that their identifiers have in BiGG, VMH, KEGG or MetaCyc, so a group may be only a fragment of its pathway.

1. 2-dehydro-3-deoxy-phosphogluconate aldolase, EC 4.1.2.55
   2-Dehydro-3-deoxy-D-gluconate 6-phosphate → Glyceraldehyde 3-phosphate + Pyruvate  (cytosol)
   Genes: WP_034935845.1

2. Transaldolase, EC 2.2.1.2
   Glyceraldehyde 3-phosphate + Sedoheptulose 7-phosphate ⇌ D-Erythrose 4-phosphate + D-Fructose 6-phosphate  (cytosol)
   Genes: WP_034936449.1 or tal or WP_052018827.1

3. Sedoheptulose 1,7-bisphosphate D-glyceraldehyde-3-phosphate-lyase, EC 4.1.2.13
   Sedoheptulose 1,7-bisphosphate ⇌ Dihydroxyacetone phosphate + D-Erythrose 4-phosphate  (cytosol)
   Genes: fbaA

4. Transketolase, EC 2.2.1.1
   D-Erythrose 4-phosphate + D-Xylulose 5-phosphate ⇌ D-Fructose 6-phosphate + Glyceraldehyde 3-phosphate  (cytosol)
   Genes: WP_034938283.1 or WP_034940097.1

5. Transketolase, EC 2.2.1.1
   Alpha-D-Ribose 5-phosphate + D-Xylulose 5-phosphate ⇌ Glyceraldehyde 3-phosphate + Sedoheptulose 7-phosphate  (cytosol)
   Genes: WP_034938283.1 or WP_034940097.1

6. Phosphofructokinase (s7p), EC 2.7.1.11
   ATP + Sedoheptulose 7-phosphate → ADP + H+ + Sedoheptulose 1,7-bisphosphate  (cytosol)
   Genes: pfkA

7. Glucose 6-phosphate dehydrogenase, EC 1.1.1.49
   D-Glucose 6-phosphate + NADP+ ⇌ 6-phospho-D-glucono-1,5-lactone + H+ + NADPH  (cytosol)
   Genes: WP_034935843.1

8. 6-phosphogluconolactonase, EC 3.1.1.31
   6-phospho-D-glucono-1,5-lactone + H2O → 6-Phospho-D-gluconate + H+  (cytosol)
   Genes: WP_034939823.1 or WP_034941549.1

9. Phosphogluconate dehydrogenase, EC 1.1.1.44
   6-Phospho-D-gluconate + NADP+ → CO2 + NADPH + D-Ribulose 5-phosphate  (cytosol)
   Genes: WP_034937750.1

10. Ribulose 5-phosphate 3-epimerase, EC 5.1.3.1
   D-Ribulose 5-phosphate ⇌ D-Xylulose 5-phosphate  (cytosol)
   Genes: rpe

11. Ribose-5-phosphate isomerase, EC 5.3.1.6
   Alpha-D-Ribose 5-phosphate ⇌ D-Ribulose 5-phosphate  (cytosol)
   Genes: rpiA

Genes: WP_034935845.1, fbaA, WP_034935843.1, WP_034937750.1, pfkA, WP_034939823.1, WP_034941549.1, rpe, rpiA, WP_034936449.1, tal, WP_052018827.1, WP_034938283.1, WP_034940097.1